# Teichoic acid biosynthesis - Microbacterium paludicola
KEGG pathway mpal00552
Organism: Microbacterium paludicola (Prokaryotes > Bacteria > Actinomycetota > Microbacterium)
The steps and any description are KEGG's general ones. This genome's genes are matched to them by orthology.
Class: Metabolism > Glycan biosynthesis and metabolism

[Reactions]
di-trans,poly-cis-Undecaprenyl diphosphate => di-trans,poly-cis-Undecaprenyl phosphate. di-trans,poly-cis-Undecaprenyl diphosphate + H2O <=> di-trans,poly-cis-Undecaprenyl phosphate + Orthophosphate (R05627, EC 3.6.1.27). Catalysed by undecaprenyl-diphosphatase: BO218_02770.
UDP-N-acetyl-D-glucosamine + di-trans,poly-cis-Undecaprenyl phosphate => N-Acetyl-alpha-D-glucosaminyl-diphospho-ditrans,octacis-undecaprenol. UDP-N-acetyl-D-glucosamine + di-trans,poly-cis-Undecaprenyl phosphate <=> N-Acetyl-alpha-D-glucosaminyl-diphospho-ditrans,octacis-undecaprenol + UMP (R12859, EC 2.7.8.33). Catalysed by UDP-GlcNAc:undecaprenyl-phosphate/decaprenyl-phosphate GlcNAc-1-phosphate transferase: BO218_15650.
CDP-glycerol + 4-O-[(2R)-1-Glycerophospho]-N-acetyl-beta-D-mannosaminyl-(1->4)-N-acetyl-alpha-D-glucosaminyl-diphospho-ditrans,octacis-undecaprenol => PolyGroP-WTA. n CDP-glycerol + 4-O-[(2R)-1-Glycerophospho]-N-acetyl-beta-D-mannosaminyl-(1->4)-N-acetyl-alpha-D-glucosaminyl-diphospho-ditrans,octacis-undecaprenol <=> n CMP + PolyGroP-WTA (R12861, EC 2.7.8.12). Catalysed by CDP-glycerol glycerophosphotransferase: BO218_04225.
PolyGroP-WTA + UDP-D-glucose => alpha-Glycosylated WTA. n UDP-D-glucose + PolyGroP-WTA <=> n UDP + alpha-Glycosylated WTA (R12862, EC 2.4.1.52). Catalysed by poly(glycerol-phosphate) alpha-glucosyltransferase: BO218_07765.
UDP-D-glucose + 1,2-Diacyl-sn-glycerol => alpha-Glc-DAG. UDP-D-glucose + 1,2-Diacyl-sn-glycerol <=> UDP + alpha-Glc-DAG (R12902, EC 2.4.1.337). Catalysed by 1,2-diacylglycerol 3-alpha-glucosyltransferase: BO218_09130.

[Other genes on the map]
BO218_14950: transcriptional regulator [K01005; EC 2.7.8.-]
